Glycine biosynthesis in Hymenobacter metallilatus

Class: Amino-acid biosynthesis. Proteins placed by automatic annotation (unreviewed entries).

Sub-pathway: glycine from L-serine
Step 1 of 1: glycine hydroxymethyltransferase (EC 2.1.2.1). Genes: glyA (EI290_02790, A0A428JU95)
  (6R)-5,10-methylene-5,6,7,8-tetrahydrofolate + glycine + H2O = (6S)-5,6,7,8-tetrahydrofolate + L-serine [RHEA:15481]
